Organism: Mycobacterium ulcerans Agy99. Proteins placed by automatic annotation (unreviewed entries).

Other members. Genes: MUL_2638 (A0PRJ7), MUL_3447 (A0PTE5), mbtB (MUL_3632, A0PTU6), mbtF (MUL_3633, A0PTU7), mbtE (MUL_3634, A0PTU8), MUL_3635 (A0PTU9)

Pathway: mycobactin biosynthesis (siderophore biosynthesis) in Mycobacterium ulcerans Agy99.
